Multi-process regulation > TOR (Target Of Rapamycin) signalling > TORC complex > phosphatidylinositol kinase component TOR
Cardamine hirsuta, MapMan bin assignment (PLAZA 5.0)

Identifier: 27.10.1.1
Parent bin: Multi-process regulation > TOR (Target Of Rapamycin) signalling > TORC complex

Genes assigned to this bin (1):
- CARHR040140
